# Aminoacyl-tRNA biosynthesis - Dreissena polymorpha (zebra mussel)
KEGG pathway dpol00970
Organism: Dreissena polymorpha (zebra mussel) (Eukaryotes > Animals > other Protostomes > Mollusks)
The steps and any description are KEGG's general ones. This genome's genes are matched to them by orthology.
Class: Genetic Information Processing > Translation

Reactions:
L-Tyrosine => L-Tyrosyl-tRNA(Tyr). ATP + L-Tyrosine + tRNA(Tyr) <=> AMP + Diphosphate + L-Tyrosyl-tRNA(Tyr) (R02918, EC 6.1.1.1). Catalysed by tyrosyl-tRNA synthetase: 127865983, 127853223, 127853224, 127853813, 127853814.
L-Alanine => L-Alanyl-tRNA. ATP + L-Alanine + tRNA(Ala) <=> AMP + Diphosphate + L-Alanyl-tRNA (R03038, EC 6.1.1.7). Catalysed by alanyl-tRNA synthetase: 127843700, 127846984.
L-Arginine => L-Arginyl-tRNA(Arg). ATP + L-Arginine + tRNA(Arg) <=> AMP + Diphosphate + L-Arginyl-tRNA(Arg) (R03646, EC 6.1.1.19). Catalysed by arginyl-tRNA synthetase: 127844122, 127846656, 127876084.
L-Asparagine => L-Asparaginyl-tRNA(Asn). ATP + L-Asparagine + tRNA(Asn) <=> AMP + Diphosphate + L-Asparaginyl-tRNA(Asn) (R03648, EC 6.1.1.22). Catalysed by asparaginyl-tRNA synthetase: 127875910, 127878213.
L-Asparaginyl-tRNA(Asn) => L-Aspartyl-tRNA(Asn). L-Asparaginyl-tRNA(Asn) + L-Glutamate + Orthophosphate + ADP <=> L-Aspartyl-tRNA(Asn) + L-Glutamine + ATP + H2O (R04212, EC 6.3.5.6). Catalysed by aspartyl-tRNA(Asn)/glutamyl-tRNA(Gln) amidotransferase subunit A: 127848499; aspartyl-tRNA(Asn)/glutamyl-tRNA(Gln) amidotransferase subunit B: 127880907.
L-Cysteine => L-Cysteinyl-tRNA(Cys). ATP + L-Cysteine + tRNA(Cys) <=> AMP + Diphosphate + L-Cysteinyl-tRNA(Cys) (R03650, EC 6.1.1.16). Catalysed by cysteinyl-tRNA synthetase: 127853263, 127876347.
L-Glutamine => Glutaminyl-tRNA. ATP + L-Glutamine + tRNA(Gln) <=> AMP + Diphosphate + Glutaminyl-tRNA (R03652, EC 6.1.1.18). Catalysed by glutaminyl-tRNA synthetase: 127881927, 127831904.
Glutaminyl-tRNA => L-Glutamyl-tRNA(Gln). Glutaminyl-tRNA + L-Glutamate + Orthophosphate + ADP <=> L-Glutamyl-tRNA(Gln) + L-Glutamine + ATP + H2O (R03905, EC 6.3.5.7). Catalysed by aspartyl-tRNA(Asn)/glutamyl-tRNA(Gln) amidotransferase subunit A: 127848499; aspartyl-tRNA(Asn)/glutamyl-tRNA(Gln) amidotransferase subunit B: 127880907.
Glycine => Glycyl-tRNA(Gly). ATP + Glycine + tRNA(Gly) <=> AMP + Diphosphate + Glycyl-tRNA(Gly) (R03654, EC 6.1.1.14). Catalysed by glycyl-tRNA synthetase: 127855831.
L-Histidine => L-Histidyl-tRNA(His). ATP + L-Histidine + tRNA(His) <=> AMP + Diphosphate + L-Histidyl-tRNA(His) (R03655, EC 6.1.1.21). Catalysed by histidyl-tRNA synthetase: 127876090.
L-Isoleucine => L-Isoleucyl-tRNA(Ile). ATP + L-Isoleucine + tRNA(Ile) <=> AMP + Diphosphate + L-Isoleucyl-tRNA(Ile) (R03656, EC 6.1.1.5). Catalysed by isoleucyl-tRNA synthetase: 127872175, 127874739, 127879630.
L-Leucine => L-Leucyl-tRNA. ATP + L-Leucine + tRNA(Leu) <=> AMP + Diphosphate + L-Leucyl-tRNA (R03657, EC 6.1.1.4). Catalysed by leucyl-tRNA synthetase: 127844725, 127879951.
L-Lysine => L-Lysyl-tRNA. ATP + L-Lysine + tRNA(Lys) <=> AMP + Diphosphate + L-Lysyl-tRNA (R03658, EC 6.1.1.6). Catalysed by lysyl-tRNA synthetase, class II: 127846564.
L-Methionine => L-Methionyl-tRNA. ATP + L-Methionine + tRNA(Met) <=> AMP + Diphosphate + L-Methionyl-tRNA (R03659, EC 6.1.1.10). Catalysed by methionyl-tRNA synthetase: 127863386, 127863414, 127844629, 127846667, 127836593.
L-Phenylalanine => L-Phenylalanyl-tRNA(Phe). ATP + L-Phenylalanine + tRNA(Phe) <=> AMP + Diphosphate + L-Phenylalanyl-tRNA(Phe) (R03660, EC 6.1.1.20). Catalysed by phenylalanyl-tRNA synthetase alpha chain: 127843820, 127845492; phenylalanyl-tRNA synthetase beta chain: 127882364, 127882410.
L-Proline => L-Prolyl-tRNA(Pro). ATP + L-Proline + tRNA(Pro) <=> AMP + Diphosphate + L-Prolyl-tRNA(Pro) (R03661, EC 6.1.1.15). Catalysed by prolyl-tRNA synthetase: 127861961; bifunctional glutamyl/prolyl-tRNA synthetase: 127871312.
L-Serine => L-Seryl-tRNA(Ser). ATP + L-Serine + tRNA(Ser) <=> AMP + Diphosphate + L-Seryl-tRNA(Ser) (R03662, EC 6.1.1.11). Catalysed by seryl-tRNA synthetase: 127851462, 127870790, 127851929, 127877765.
L-Threonine => L-Threonyl-tRNA(Thr). ATP + L-Threonine + tRNA(Thr) <=> AMP + Diphosphate + L-Threonyl-tRNA(Thr) (R03663, EC 6.1.1.3). Catalysed by threonyl-tRNA synthetase: 127850310.
L-Tryptophan => L-Tryptophanyl-tRNA(Trp). ATP + L-Tryptophan + tRNA(Trp) <=> AMP + Diphosphate + L-Tryptophanyl-tRNA(Trp) (R03664, EC 6.1.1.2). Catalysed by tryptophanyl-tRNA synthetase: 127849675, 127850299, 127850300, 127870811.
L-Valine => L-Valyl-tRNA(Val). ATP + L-Valine + tRNA(Val) <=> AMP + Diphosphate + L-Valyl-tRNA(Val) (R03665, EC 6.1.1.9). Catalysed by valyl-tRNA synthetase: 127874334, 127837075, 127838177.
L-Aspartate => L-Aspartyl-tRNA(Asp). tRNA(Asp) + L-Aspartate + ATP <=> L-Aspartyl-tRNA(Asp) + Diphosphate + AMP (R05577, EC 6.1.1.12). Catalysed by aspartyl-tRNA synthetase: 127852696; aspartyl-tRNA synthetase: 127859874.
L-Glutamate => L-Glutamyl-tRNA(Glu). tRNA(Glu) + L-Glutamate + ATP <=> L-Glutamyl-tRNA(Glu) + Diphosphate + AMP (R05578, EC 6.1.1.17). Catalysed by glutamyl-tRNA synthetase: 127833935, 127833937; bifunctional glutamyl/prolyl-tRNA synthetase: 127871312.
L-Serine => L-Seryl-tRNA(Sec). ATP + L-Serine + tRNA(Sec) <=> AMP + Diphosphate + L-Seryl-tRNA(Sec) (R08218, EC 6.1.1.11). Catalysed by seryl-tRNA synthetase: 127851462, 127870790, 127851929, 127877765.
O-Phosphoseryl-tRNA(Sec) => L-Selenocysteinyl-tRNA(Sec). O-Phosphoseryl-tRNA(Sec) + Selenophosphoric acid + H2O <=> L-Selenocysteinyl-tRNA(Sec) + 2 Orthophosphate (R08224, EC 2.9.1.2). Catalysed by O-phospho-L-seryl-tRNASec:L-selenocysteinyl-tRNA synthase: 127858424.
